MapMan bin: Cell wall organisation > pectin > rhamnogalacturonan I > modification and degradation
Species: Beta vulgaris
Database: MapMan bin assignment (PLAZA 5.0)
Identifier: 21.3.2.2
Parent bin: Cell wall organisation > pectin > rhamnogalacturonan I
Child terms with annotated genes: Cell wall organisation > pectin > rhamnogalacturonan I > modification and degradation > rhamnogalacturonan-I galactose oxidase (RUBY) (3); Cell wall organisation > pectin > rhamnogalacturonan I > modification and degradation > rhamnogalacturonan-I O-acetyltransferase (TBL) (1); Cell wall organisation > pectin > rhamnogalacturonan I > modification and degradation > beta-galactosidase (BGAL) (6); Cell wall organisation > pectin > rhamnogalacturonan I > modification and degradation > alpha-L-arabinofuranosidase activities (10); Cell wall organisation > pectin > rhamnogalacturonan I > modification and degradation > glycosyltransferase (MUCI70) (2)

Cell wall organisation > pectin > rhamnogalacturonan I > modification and degradation > rhamnogalacturonan-I galactose oxidase (RUBY) (3):
EL10Ac1g00446, EL10Ac1g00447, EL10Ac1g00448

Cell wall organisation > pectin > rhamnogalacturonan I > modification and degradation > rhamnogalacturonan-I O-acetyltransferase (TBL) (1):
EL10Ac7g17225

Cell wall organisation > pectin > rhamnogalacturonan I > modification and degradation > beta-galactosidase (BGAL) (6):
EL10Ac1g00594 EL10Ac3g07472 EL10Ac7g15768 EL10Ac7g16346 EL10Ac8g19221 EL10Ac9g22500

Cell wall organisation > pectin > rhamnogalacturonan I > modification and degradation > alpha-L-arabinofuranosidase activities (10):
EL10Ac3g05783, EL10Ac3g07345, EL10Ac8g19339, EL10Ac1g01256, EL10As5g23514, EL10Ac3g05453, EL10Ac8g19387, EL10Ac1g01255, EL10Ac5g10843, EL10Ac6g13301

Cell wall organisation > pectin > rhamnogalacturonan I > modification and degradation > glycosyltransferase (MUCI70) (2):
EL10Ac4g08176, EL10Ac8g20386
